# Photosynthesis > photophosphorylation > cyclic electron flow > PGR5-PGRL1 complex > component PGRL1

Organism: Triticum turgidum
Source: MapMan bin assignment (PLAZA 5.0)

Genes assigned to this bin (2):
- TRITD3Bv1G234550
- TRITD4Av1G208440

Identifier: 1.1.6.1.2
Parent bin: Photosynthesis > photophosphorylation > cyclic electron flow > PGR5-PGRL1 complex
